Pathway: DNA replication - Cupriavidus oxalaticus
KEGG pathway cox03030
Organism: Cupriavidus oxalaticus (Prokaryotes > Bacteria > Betaproteobacteria > Cupriavidus)
The steps and any description are KEGG's general ones. This genome's genes are matched to them by orthology.
Class: Genetic Information Processing > Replication and repair

Genes
- E0W60_21605: DNA polymerase III subunit epsilon [K02342; EC 2.7.7.7]
- E0W60_08765: ethanolamine utilization protein [K02342; EC 2.7.7.7]
- E0W60_21785: DNA polymerase III subunit epsilon [K02342; EC 2.7.7.7]
- E0W60_30275: 3'-5' exonuclease [K02342; EC 2.7.7.7]
- E0W60_36115: 3'-5' exonuclease [K02342; EC 2.7.7.7]
- E0W60_14640: DNA polymerase III subunit alpha [K02337; EC 2.7.7.7]
- E0W60_21415: DNA polymerase III subunit gamma/tau [K02343; EC 2.7.7.7]
- E0W60_17590: DNA polymerase III subunit delta' [K02341; EC 2.7.7.7]
- E0W60_24770: DNA polymerase III subunit delta [K02340; EC 2.7.7.7]
- E0W60_24035: DNA polymerase III subunit chi [K02339; EC 2.7.7.7]
- E0W60_10810: DNA polymerase III subunit beta [K02338; EC 2.7.7.7]
- E0W60_20850: replicative DNA helicase [K02314; EC 5.6.2.3]
- E0W60_22890: DNA primase [K02316; EC 2.7.7.101]
- ssb (E0W60_12575): single-stranded DNA-binding protein [K03111]
- ssb (E0W60_33705): single-stranded DNA-binding protein [K03111]
- ssb (E0W60_35700): single-stranded DNA-binding protein [K03111]
- E0W60_36625: single-stranded DNA-binding protein [K03111]
- E0W60_21780: ribonuclease HI [K03469; EC 3.1.26.4]
- E0W60_19890: ribonuclease HII [K03470; EC 3.1.26.4]
- polA (E0W60_22960): DNA polymerase I [K02335; EC 2.7.7.7]
- ligA (E0W60_19985): NAD-dependent DNA ligase LigA [K01972; EC 6.5.1.2]
